Urate degradation in Amycolatopsis coloradensis

Class: Purine metabolism. Proteins placed by automatic annotation (unreviewed entries).

Sub-pathway: (S)-allantoin from urate
Step 1 of 3: factor independent urate hydroxylase (EC 1.7.3.3). Genes: BS329_02655 (A0A1R0L2G0)
  urate + O2 + H2O = 5-hydroxyisourate + H2O2 [RHEA:21368]
